A KEGG organism pathway
Organism: Photorhabdus asymbiotica (Prokaryotes > Bacteria > Enterobacteria > Photorhabdus)
Genes are placed on KEGG's reference pathway by orthology. The organism may not use every step.

Reaction sequence 1 (genes listed for only part of it):
Step 1: D-Glucose 1-phosphate => dTDP-glucose. dTTP + D-Glucose 1-phosphate <=> Diphosphate + dTDP-glucose (R02328, EC 2.7.7.24). Catalysed by glucose-1-phosphate thymidylyltransferase: rffH (PAU_04137), wblO (PAU_04326).
Step 2: dTDP-glucose => dTDP-4-oxo-6-deoxy-D-glucose. dTDP-glucose <=> dTDP-4-oxo-6-deoxy-D-glucose + H2O (R06513, EC 4.2.1.46). Catalysed by dTDP-glucose 4,6-dehydratase: rffG (PAU_04138).
Step 3: dTDP-4-oxo-6-deoxy-D-glucose => dTDP-4-dehydro-beta-L-rhamnose. Reaction R06514. No gene is listed for this step.
Step 4: dTDP-4-dehydro-beta-L-rhamnose => dTDP-L-rhamnose. Reaction R02777. No gene is listed for this step.

Name of this pathway: Polyketide sugar unit biosynthesis - Photorhabdus asymbiotica
KEGG pathway pay00523
Class: Metabolism > Metabolism of terpenoids and polyketides
